Homologous recombination - Glutamicibacter sp. ZJUTW
KEGG pathway glu03440
Organism: Glutamicibacter sp. ZJUTW (Prokaryotes > Bacteria > Actinomycetota > Glutamicibacter)
Genes are placed on KEGG's reference pathway by orthology. The organism may not use every step.
Class: Genetic Information Processing > Replication and repair

## Genes
  F0M17_02255: single-stranded DNA-binding protein [K03111]
  F0M17_09415: single-stranded DNA-binding protein [K03111]
  F0M17_16840: single-stranded DNA-binding protein [K03111]
  recF (F0M17_00015): DNA replication/repair protein RecF [K03629]
  recO (F0M17_08440): DNA repair protein RecO [K03584]
  recR (F0M17_01540): recombination protein RecR [K06187]
  recA (F0M17_05495): recombinase RecA [K03553]
  polA (F0M17_09770): DNA polymerase I [K02335; EC 2.7.7.7]
  ruvA (F0M17_08785): Holliday junction branch migration protein RuvA [K03550]
  ruvB (F0M17_08780): Holliday junction branch migration DNA helicase RuvB [K03551; EC 5.6.2.4]
  ruvC (F0M17_08790): crossover junction endodeoxyribonuclease RuvC [K01159; EC 3.1.21.10]
  F0M17_07325: ATP-dependent DNA helicase RecG [K03655; EC 5.6.2.4]
  dnaE (F0M17_10355): DNA polymerase III subunit alpha [K02337; EC 2.7.7.7]
  F0M17_00010: DNA polymerase III subunit beta [K02338; EC 2.7.7.7]
  F0M17_01545: DNA polymerase III subunit gamma and tau [K02343; EC 2.7.7.7]
  holA (F0M17_08525): DNA polymerase III subunit delta [K02340; EC 2.7.7.7]
  F0M17_02685: DNA polymerase III subunit delta' [K02341; EC 2.7.7.7]
  F0M17_06515: exonuclease [K02342; EC 2.7.7.7]
  F0M17_10725: 3'-5' exonuclease [K02342; EC 2.7.7.7]
  F0M17_16790: hypothetical protein [K02342; EC 2.7.7.7]
  F0M17_08585: primosomal protein PriA [K04066; EC 5.6.2.4]
